Pyrimidine catabolism in Acidobacterium ailaaui PMMR2
Subsystem of AGORA2 Acidobacterium ailaaui PMMR2, a genome-scale metabolic model of Acidobacterium ailaaui PMMR2, version 2.01. It holds 5 reactions and 3 genes.

1. Deoxycytidine Deaminase, EC 3.5.4.5
   Deoxycytidine + Water + proton → Deoxyuridine + Ammonium  (cytosol)
   Genes: N655_RS0112635

2. DUTP Diphosphatase, EC 3.6.1.-, 3.6.1.23, 3.6.1.9
   dUTP + Water → dUMP + proton + Diphosphate  (cytosol)
   Genes: N655_RS0111690

3. Cytidine Deaminase, EC 3.5.4.5
   Cytidine + Water + proton → Ammonium + Uridine  (cytosol)
   Genes: N655_RS0112635

4. Pyrimidine-Nucleoside Phosphorylase (Uracil), EC 2.4.2.2, 2.4.2.3
   hydrogenphosphate + Uridine ⇌ alpha-D-Ribose 1-phosphate + uracil  (cytosol)
   Genes: N655_RS0112630

5. pyrimidine nucleoside phosphorylase cytosine, EC 2.4.2.2
   cytosine + alpha-D-Ribose 1-phosphate ⇌ Cytidine + hydrogenphosphate  (cytosol)
   Genes: N655_RS0112630

Genes: N655_RS0112635, N655_RS0111690, N655_RS0112630